# Cellular respiration > oxidative phosphorylation > NADH dehydrogenase complex > module N (electron input) > component NQO3/75kDa

Organism: Cucumis sativus
Source: MapMan bin assignment (MapMan store resource 536)

Genes assigned to this bin (1):
- csav3_3g017880

Identifier: 2.4.1.1.3
Parent bin: Cellular respiration > oxidative phosphorylation > NADH dehydrogenase complex > module N (electron input)
